L-proline degradation into L-glutamate in Nakamurella panacisegetis

Class: Amino-acid degradation. Proteins placed by automatic annotation (unreviewed entries).

Sub-pathway: L-glutamate from L-proline
Step 1 of 2: proline dehydrogenase (EC 1.5.5.2). Genes: SAMN04515671_1228 (A0A1H0KA77)
  L-proline + a quinone = (S)-1-pyrroline-5-carboxylate + a quinol + H(+) [RHEA:23784]
Step 2 of 2: L-glutamate gamma-semialdehyde dehydrogenase (EC 1.2.1.88). Genes: SAMN04515671_1227 (A0A1H0KAJ3)
  L-glutamate 5-semialdehyde + NAD(+) + H2O = L-glutamate + NADH + 2 H(+) [RHEA:30235]
